Serinc1
Organism: Mus musculus (translated from human by orthology)
Evidence: text mining, prediction, high-throughput screens or automatic expansion of pathway diagrams; not curated as such by hand
Identifier: Q9QZI8
Protein name: Serine incorporator 1

Text-mined or predicted regulation:
1. Egf (Pro-epidermal growth factor) acts on Serinc1 [BEL-Large-Corpus; PMID 17081983]
2. Esr1 (Estrogen receptor) induces transcription of Serinc1 [ExTRI; PMID 21180879]
3. Transcription factors without a cited paper, each regulates transcription of Serinc1: E2f1, Foxa1, Tfap2c [PAZAR, DoRothEA confidence D]
4. Phosphorylation at Ser361 by Egf [BEL-Large-Corpus; PMID 17081983]